Organism: Amborella trichopoda
Source: MapMan bin assignment (PLAZA 5.0)

Genes assigned to this bin (1):
- ATR0681G358

MapMan bin: Carbohydrate metabolism > fermentation > lactic acid fermentation > L-lactate dehydrogenase
Identifier: 3.11.2.1
Parent bin: Carbohydrate metabolism > fermentation > lactic acid fermentation
